Biosynthesis of secondary metabolites in Henningerozyma blattae (part 3 of 5)
Subsystem of ecModel_batch (Yeast-Species-GEMs, ec_Tetrapisispora_blattae_GEM), a genome-scale metabolic model of Henningerozyma blattae. It holds 780 reactions and 260 genes.

reaction | equation | compartment | EC | gene rule | PMID
PE methyltransferase (1-16:0, 2-16:1), ER membrane (No2) | pmet_r_2488 [endoplasmic reticulum membrane] + 3.9683e-05 prot_I2H3B0 [cytoplasm] -> H+ [endoplasmic reticulum membrane] + S-adenosyl-L-homocysteine [endoplasmic reticulum membrane] + phosphatidyl-N-methylethanolamine (1-16:0, 2-16:1) [endoplasmic reticulum membrane] | several | - | OPI3 | -
cholinephosphotransferase (1-16:0, 2-16:1), ER membrane | diglyceride (1-16:0, 2-16:1) + CDP-choline -> H+ + CMP + phosphatidylcholine (1-16:0, 2-16:1) | endoplasmic reticulum membrane | 2.7.8.1, 2.7.8.2 | EPT1 or CPT1 | -
CDP-diacylglycerol synthase (1-16:0, 2-16:1), ER membrane (No1) | H+ [endoplasmic reticulum membrane] + phosphatidate (1-16:0, 2-16:1) [endoplasmic reticulum membrane] + CTP [endoplasmic reticulum membrane] + 3.1141e-05 prot_I2H774 [cytoplasm] -> diphosphate [endoplasmic reticulum membrane] + CDP-diacylglycerol (1-16:0, 2-16:1) [endoplasmic reticulum membrane] | several | - | CDS1 | -
PS synthase (1-16:0, 2-16:1), ER membrane (No1) | CDP-diacylglycerol (1-16:0, 2-16:1) [endoplasmic reticulum membrane] + L-serine [endoplasmic reticulum membrane] + 0.00017921 prot_I2H1N0 [cytoplasm] -> H+ [endoplasmic reticulum membrane] + CMP [endoplasmic reticulum membrane] + phosphatidyl-L-serine (1-16:0, 2-16:1) [endoplasmic reticulum membrane] | several | - | CHO1 | -
CDP-diacylglycerol synthase (1-16:0, 2-16:1), ER membrane (reversible) (No1) | diphosphate [endoplasmic reticulum membrane] + CDP-diacylglycerol (1-16:0, 2-16:1) [endoplasmic reticulum membrane] + 3.1141e-05 prot_I2H774 [cytoplasm] -> H+ [endoplasmic reticulum membrane] + phosphatidate (1-16:0, 2-16:1) [endoplasmic reticulum membrane] + CTP [endoplasmic reticulum membrane] | several | - | CDS1 | -
DAG kinase (1-18:0, 2-16:1), ER membrane | diglyceride (1-18:0, 2-16:1) + CTP -> H+ + phosphatidate (1-18:0, 2-16:1) + CDP | endoplasmic reticulum membrane | 2.7.1.174 | DGK1 | -
PA phosphatase (1-18:0, 2-16:1), ER membrane | H2O + phosphatidate (1-18:0, 2-16:1) -> phosphate + diglyceride (1-18:0, 2-16:1) | endoplasmic reticulum membrane | 3.1.3.4 | PAH1 | -
ethanolaminephosphotransferase (1-18:0, 2-16:1), ER membrane | diglyceride (1-18:0, 2-16:1) + CDP-ethanolamine -> H+ + CMP + phosphatidylethanolamine (1-18:0, 2-16:1) | endoplasmic reticulum membrane | 2.7.8.1, 2.7.8.2 | EPT1 | -
PE methyltransferase (1-18:0, 2-16:1), ER membrane (arm) | S-adenosyl-L-methionine + phosphatidylethanolamine (1-18:0, 2-16:1) -> pmet_r_2490 | endoplasmic reticulum membrane | - | CHO2 or OPI3 | -
PE methyltransferase (1-18:0, 2-16:1), ER membrane (No1) | 3.9683e-05 prot_I2H099 [cytoplasm] + pmet_r_2490 [endoplasmic reticulum membrane] -> H+ [endoplasmic reticulum membrane] + S-adenosyl-L-homocysteine [endoplasmic reticulum membrane] + phosphatidyl-N-methylethanolamine (1-18:0, 2-16:1) [endoplasmic reticulum membrane] | several | - | CHO2 | -
phosphatidyl-N-methylethanolamine methyltransferase (1-18:0, 2-16:1), ER membrane (No1) | S-adenosyl-L-methionine [endoplasmic reticulum membrane] + phosphatidyl-N-methylethanolamine (1-18:0, 2-16:1) [endoplasmic reticulum membrane] + 3.9683e-05 prot_I2H3B0 [cytoplasm] -> H+ [endoplasmic reticulum membrane] + S-adenosyl-L-homocysteine [endoplasmic reticulum membrane] + phosphatidyl-N,N-dimethylethanolamine (1-18:0, 2-16:1) [endoplasmic reticulum membrane] | several | - | OPI3 | -
phosphatidyl-N,N-dimethylethanolamine methyltransferase (1-18:0, 2-16:1), ER membrane (No1) | S-adenosyl-L-methionine [endoplasmic reticulum membrane] + phosphatidyl-N,N-dimethylethanolamine (1-18:0, 2-16:1) [endoplasmic reticulum membrane] + 3.9683e-05 prot_I2H3B0 [cytoplasm] -> H+ [endoplasmic reticulum membrane] + S-adenosyl-L-homocysteine [endoplasmic reticulum membrane] + phosphatidylcholine (1-18:0, 2-16:1) [endoplasmic reticulum membrane] | several | - | OPI3 | -
PE methyltransferase (1-18:0, 2-16:1), ER membrane (No2) | 3.9683e-05 prot_I2H3B0 [cytoplasm] + pmet_r_2490 [endoplasmic reticulum membrane] -> H+ [endoplasmic reticulum membrane] + S-adenosyl-L-homocysteine [endoplasmic reticulum membrane] + phosphatidyl-N-methylethanolamine (1-18:0, 2-16:1) [endoplasmic reticulum membrane] | several | - | OPI3 | -
cholinephosphotransferase (1-18:0, 2-16:1), ER membrane | diglyceride (1-18:0, 2-16:1) + CDP-choline -> H+ + CMP + phosphatidylcholine (1-18:0, 2-16:1) | endoplasmic reticulum membrane | 2.7.8.1, 2.7.8.2 | EPT1 or CPT1 | -
CDP-diacylglycerol synthase (1-18:0, 2-16:1), ER membrane (No1) | H+ [endoplasmic reticulum membrane] + phosphatidate (1-18:0, 2-16:1) [endoplasmic reticulum membrane] + CTP [endoplasmic reticulum membrane] + 3.1141e-05 prot_I2H774 [cytoplasm] -> diphosphate [endoplasmic reticulum membrane] + CDP-diacylglycerol (1-18:0, 2-16:1) [endoplasmic reticulum membrane] | several | - | CDS1 | -
PS synthase (1-18:0, 2-16:1), ER membrane (No1) | CDP-diacylglycerol (1-18:0, 2-16:1) [endoplasmic reticulum membrane] + L-serine [endoplasmic reticulum membrane] + 0.00017921 prot_I2H1N0 [cytoplasm] -> H+ [endoplasmic reticulum membrane] + CMP [endoplasmic reticulum membrane] + phosphatidyl-L-serine (1-18:0, 2-16:1) [endoplasmic reticulum membrane] | several | - | CHO1 | -
CDP-diacylglycerol synthase (1-18:0, 2-16:1), ER membrane (reversible) (No1) | diphosphate [endoplasmic reticulum membrane] + CDP-diacylglycerol (1-18:0, 2-16:1) [endoplasmic reticulum membrane] + 3.1141e-05 prot_I2H774 [cytoplasm] -> H+ [endoplasmic reticulum membrane] + phosphatidate (1-18:0, 2-16:1) [endoplasmic reticulum membrane] + CTP [endoplasmic reticulum membrane] | several | - | CDS1 | -
DAG kinase (1-18:1, 2-16:1), ER membrane | diglyceride (1-18:1, 2-16:1) + CTP -> H+ + phosphatidate (1-18:1, 2-16:1) + CDP | endoplasmic reticulum membrane | 2.7.1.174 | DGK1 | -
PA phosphatase (1-18:1, 2-16:1), ER membrane | H2O + phosphatidate (1-18:1, 2-16:1) -> phosphate + diglyceride (1-18:1, 2-16:1) | endoplasmic reticulum membrane | 3.1.3.4 | PAH1 | -
ethanolaminephosphotransferase (1-18:1, 2-16:1), ER membrane | diglyceride (1-18:1, 2-16:1) + CDP-ethanolamine -> H+ + CMP + phosphatidylethanolamine (1-18:1, 2-16:1) | endoplasmic reticulum membrane | 2.7.8.1, 2.7.8.2 | EPT1 | -
PE methyltransferase (1-18:1, 2-16:1), ER membrane (arm) | S-adenosyl-L-methionine + phosphatidylethanolamine (1-18:1, 2-16:1) -> pmet_r_2491 | endoplasmic reticulum membrane | - | CHO2 or OPI3 | -
PE methyltransferase (1-18:1, 2-16:1), ER membrane (No1) | 3.9683e-05 prot_I2H099 [cytoplasm] + pmet_r_2491 [endoplasmic reticulum membrane] -> H+ [endoplasmic reticulum membrane] + S-adenosyl-L-homocysteine [endoplasmic reticulum membrane] + phosphatidyl-N-methylethanolamine (1-18:1, 2-16:1) [endoplasmic reticulum membrane] | several | - | CHO2 | -
phosphatidyl-N-methylethanolamine methyltransferase (1-18:1, 2-16:1), ER membrane (No1) | S-adenosyl-L-methionine [endoplasmic reticulum membrane] + phosphatidyl-N-methylethanolamine (1-18:1, 2-16:1) [endoplasmic reticulum membrane] + 3.9683e-05 prot_I2H3B0 [cytoplasm] -> H+ [endoplasmic reticulum membrane] + S-adenosyl-L-homocysteine [endoplasmic reticulum membrane] + phosphatidyl-N,N-dimethylethanolamine (1-18:1, 2-16:1) [endoplasmic reticulum membrane] | several | - | OPI3 | -
phosphatidyl-N,N-dimethylethanolamine methyltransferase (1-18:1, 2-16:1), ER membrane (No1) | S-adenosyl-L-methionine [endoplasmic reticulum membrane] + phosphatidyl-N,N-dimethylethanolamine (1-18:1, 2-16:1) [endoplasmic reticulum membrane] + 3.9683e-05 prot_I2H3B0 [cytoplasm] -> H+ [endoplasmic reticulum membrane] + S-adenosyl-L-homocysteine [endoplasmic reticulum membrane] + phosphatidylcholine (1-18:1, 2-16:1) [endoplasmic reticulum membrane] | several | - | OPI3 | -
PE methyltransferase (1-18:1, 2-16:1), ER membrane (No2) | 3.9683e-05 prot_I2H3B0 [cytoplasm] + pmet_r_2491 [endoplasmic reticulum membrane] -> H+ [endoplasmic reticulum membrane] + S-adenosyl-L-homocysteine [endoplasmic reticulum membrane] + phosphatidyl-N-methylethanolamine (1-18:1, 2-16:1) [endoplasmic reticulum membrane] | several | - | OPI3 | -
cholinephosphotransferase (1-18:1, 2-16:1), ER membrane | diglyceride (1-18:1, 2-16:1) + CDP-choline -> H+ + CMP + phosphatidylcholine (1-18:1, 2-16:1) | endoplasmic reticulum membrane | 2.7.8.1, 2.7.8.2 | EPT1 or CPT1 | -
CDP-diacylglycerol synthase (1-18:1, 2-16:1), ER membrane (No1) | H+ [endoplasmic reticulum membrane] + phosphatidate (1-18:1, 2-16:1) [endoplasmic reticulum membrane] + CTP [endoplasmic reticulum membrane] + 3.1141e-05 prot_I2H774 [cytoplasm] -> diphosphate [endoplasmic reticulum membrane] + CDP-diacylglycerol (1-18:1, 2-16:1) [endoplasmic reticulum membrane] | several | - | CDS1 | -
PS synthase (1-18:1, 2-16:1), ER membrane (No1) | CDP-diacylglycerol (1-18:1, 2-16:1) [endoplasmic reticulum membrane] + L-serine [endoplasmic reticulum membrane] + 0.00017921 prot_I2H1N0 [cytoplasm] -> H+ [endoplasmic reticulum membrane] + CMP [endoplasmic reticulum membrane] + phosphatidyl-L-serine (1-18:1, 2-16:1) [endoplasmic reticulum membrane] | several | - | CHO1 | -
CDP-diacylglycerol synthase (1-18:1, 2-16:1), ER membrane (reversible) (No1) | diphosphate [endoplasmic reticulum membrane] + CDP-diacylglycerol (1-18:1, 2-16:1) [endoplasmic reticulum membrane] + 3.1141e-05 prot_I2H774 [cytoplasm] -> H+ [endoplasmic reticulum membrane] + phosphatidate (1-18:1, 2-16:1) [endoplasmic reticulum membrane] + CTP [endoplasmic reticulum membrane] | several | - | CDS1 | -
DAG kinase (1-16:0, 2-18:1), ER membrane | diglyceride (1-16:0, 2-18:1) + CTP -> H+ + phosphatidate (1-16:0, 2-18:1) + CDP | endoplasmic reticulum membrane | 2.7.1.174 | DGK1 | -
PA phosphatase (1-16:0, 2-18:1), ER membrane | H2O + phosphatidate (1-16:0, 2-18:1) -> phosphate + diglyceride (1-16:0, 2-18:1) | endoplasmic reticulum membrane | 3.1.3.4 | PAH1 | -
ethanolaminephosphotransferase (1-16:0, 2-18:1), ER membrane | diglyceride (1-16:0, 2-18:1) + CDP-ethanolamine -> H+ + CMP + phosphatidylethanolamine (1-16:0, 2-18:1) | endoplasmic reticulum membrane | 2.7.8.1, 2.7.8.2 | EPT1 | -
PE methyltransferase (1-16:0, 2-18:1), ER membrane (arm) | S-adenosyl-L-methionine + phosphatidylethanolamine (1-16:0, 2-18:1) -> pmet_r_2492 | endoplasmic reticulum membrane | - | CHO2 or OPI3 | -
PE methyltransferase (1-16:0, 2-18:1), ER membrane (No1) | 3.9683e-05 prot_I2H099 [cytoplasm] + pmet_r_2492 [endoplasmic reticulum membrane] -> H+ [endoplasmic reticulum membrane] + S-adenosyl-L-homocysteine [endoplasmic reticulum membrane] + phosphatidyl-N-methylethanolamine (1-16:0, 2-18:1) [endoplasmic reticulum membrane] | several | - | CHO2 | -
phosphatidyl-N-methylethanolamine methyltransferase (1-16:0, 2-18:1), ER membrane (No1) | S-adenosyl-L-methionine [endoplasmic reticulum membrane] + phosphatidyl-N-methylethanolamine (1-16:0, 2-18:1) [endoplasmic reticulum membrane] + 3.9683e-05 prot_I2H3B0 [cytoplasm] -> H+ [endoplasmic reticulum membrane] + S-adenosyl-L-homocysteine [endoplasmic reticulum membrane] + phosphatidyl-N,N-dimethylethanolamine (1-16:0, 2-18:1) [endoplasmic reticulum membrane] | several | - | OPI3 | -
phosphatidyl-N,N-dimethylethanolamine methyltransferase (1-16:0, 2-18:1), ER membrane (No1) | S-adenosyl-L-methionine [endoplasmic reticulum membrane] + phosphatidyl-N,N-dimethylethanolamine (1-16:0, 2-18:1) [endoplasmic reticulum membrane] + 3.9683e-05 prot_I2H3B0 [cytoplasm] -> H+ [endoplasmic reticulum membrane] + S-adenosyl-L-homocysteine [endoplasmic reticulum membrane] + phosphatidylcholine (1-16:0, 2-18:1) [endoplasmic reticulum membrane] | several | - | OPI3 | -
PE methyltransferase (1-16:0, 2-18:1), ER membrane (No2) | 3.9683e-05 prot_I2H3B0 [cytoplasm] + pmet_r_2492 [endoplasmic reticulum membrane] -> H+ [endoplasmic reticulum membrane] + S-adenosyl-L-homocysteine [endoplasmic reticulum membrane] + phosphatidyl-N-methylethanolamine (1-16:0, 2-18:1) [endoplasmic reticulum membrane] | several | - | OPI3 | -
cholinephosphotransferase (1-16:0, 2-18:1), ER membrane | diglyceride (1-16:0, 2-18:1) + CDP-choline -> H+ + CMP + phosphatidylcholine (1-16:0, 2-18:1) | endoplasmic reticulum membrane | 2.7.8.1, 2.7.8.2 | EPT1 or CPT1 | -
CDP-diacylglycerol synthase (1-16:0, 2-18:1), ER membrane (No1) | H+ [endoplasmic reticulum membrane] + phosphatidate (1-16:0, 2-18:1) [endoplasmic reticulum membrane] + CTP [endoplasmic reticulum membrane] + 3.1141e-05 prot_I2H774 [cytoplasm] -> diphosphate [endoplasmic reticulum membrane] + CDP-diacylglycerol (1-16:0, 2-18:1) [endoplasmic reticulum membrane] | several | - | CDS1 | -
PS synthase (1-16:0, 2-18:1), ER membrane (No1) | CDP-diacylglycerol (1-16:0, 2-18:1) [endoplasmic reticulum membrane] + L-serine [endoplasmic reticulum membrane] + 0.00017921 prot_I2H1N0 [cytoplasm] -> H+ [endoplasmic reticulum membrane] + CMP [endoplasmic reticulum membrane] + phosphatidyl-L-serine (1-16:0, 2-18:1) [endoplasmic reticulum membrane] | several | - | CHO1 | -
CDP-diacylglycerol synthase (1-16:0, 2-18:1), ER membrane (reversible) (No1) | diphosphate [endoplasmic reticulum membrane] + CDP-diacylglycerol (1-16:0, 2-18:1) [endoplasmic reticulum membrane] + 3.1141e-05 prot_I2H774 [cytoplasm] -> H+ [endoplasmic reticulum membrane] + phosphatidate (1-16:0, 2-18:1) [endoplasmic reticulum membrane] + CTP [endoplasmic reticulum membrane] | several | - | CDS1 | -
DAG kinase (1-16:1, 2-18:1), ER membrane | diglyceride (1-16:1, 2-18:1) + CTP -> H+ + phosphatidate (1-16:1, 2-18:1) + CDP | endoplasmic reticulum membrane | 2.7.1.174 | DGK1 | -
PA phosphatase (1-16:1, 2-18:1), ER membrane | H2O + phosphatidate (1-16:1, 2-18:1) -> phosphate + diglyceride (1-16:1, 2-18:1) | endoplasmic reticulum membrane | 3.1.3.4 | PAH1 | -
ethanolaminephosphotransferase (1-16:1, 2-18:1), ER membrane | diglyceride (1-16:1, 2-18:1) + CDP-ethanolamine -> H+ + CMP + phosphatidylethanolamine (1-16:1, 2-18:1) | endoplasmic reticulum membrane | 2.7.8.1, 2.7.8.2 | EPT1 | -
PE methyltransferase (1-16:1, 2-18:1), ER membrane (arm) | S-adenosyl-L-methionine + phosphatidylethanolamine (1-16:1, 2-18:1) -> pmet_r_2493 | endoplasmic reticulum membrane | - | CHO2 or OPI3 | -
PE methyltransferase (1-16:1, 2-18:1), ER membrane (No1) | 3.9683e-05 prot_I2H099 [cytoplasm] + pmet_r_2493 [endoplasmic reticulum membrane] -> H+ [endoplasmic reticulum membrane] + S-adenosyl-L-homocysteine [endoplasmic reticulum membrane] + phosphatidyl-N-methylethanolamine (1-16:1, 2-18:1) [endoplasmic reticulum membrane] | several | - | CHO2 | -
phosphatidyl-N-methylethanolamine methyltransferase (1-16:1, 2-18:1), ER membrane (No1) | S-adenosyl-L-methionine [endoplasmic reticulum membrane] + phosphatidyl-N-methylethanolamine (1-16:1, 2-18:1) [endoplasmic reticulum membrane] + 3.9683e-05 prot_I2H3B0 [cytoplasm] -> H+ [endoplasmic reticulum membrane] + S-adenosyl-L-homocysteine [endoplasmic reticulum membrane] + phosphatidyl-N,N-dimethylethanolamine (1-16:1, 2-18:1) [endoplasmic reticulum membrane] | several | - | OPI3 | -
phosphatidyl-N,N-dimethylethanolamine methyltransferase (1-16:1, 2-18:1), ER membrane (No1) | S-adenosyl-L-methionine [endoplasmic reticulum membrane] + phosphatidyl-N,N-dimethylethanolamine (1-16:1, 2-18:1) [endoplasmic reticulum membrane] + 3.9683e-05 prot_I2H3B0 [cytoplasm] -> H+ [endoplasmic reticulum membrane] + S-adenosyl-L-homocysteine [endoplasmic reticulum membrane] + phosphatidylcholine (1-16:1, 2-18:1) [endoplasmic reticulum membrane] | several | - | OPI3 | -
PE methyltransferase (1-16:1, 2-18:1), ER membrane (No2) | 3.9683e-05 prot_I2H3B0 [cytoplasm] + pmet_r_2493 [endoplasmic reticulum membrane] -> H+ [endoplasmic reticulum membrane] + S-adenosyl-L-homocysteine [endoplasmic reticulum membrane] + phosphatidyl-N-methylethanolamine (1-16:1, 2-18:1) [endoplasmic reticulum membrane] | several | - | OPI3 | -
cholinephosphotransferase (1-16:1, 2-18:1), ER membrane | diglyceride (1-16:1, 2-18:1) + CDP-choline -> H+ + CMP + phosphatidylcholine (1-16:1, 2-18:1) | endoplasmic reticulum membrane | 2.7.8.1, 2.7.8.2 | EPT1 or CPT1 | -
CDP-diacylglycerol synthase (1-16:1, 2-18:1), ER membrane (No1) | H+ [endoplasmic reticulum membrane] + phosphatidate (1-16:1, 2-18:1) [endoplasmic reticulum membrane] + CTP [endoplasmic reticulum membrane] + 3.1141e-05 prot_I2H774 [cytoplasm] -> diphosphate [endoplasmic reticulum membrane] + CDP-diacylglycerol (1-16:1, 2-18:1) [endoplasmic reticulum membrane] | several | - | CDS1 | -
PS synthase (1-16:1, 2-18:1), ER membrane (No1) | CDP-diacylglycerol (1-16:1, 2-18:1) [endoplasmic reticulum membrane] + L-serine [endoplasmic reticulum membrane] + 0.00017921 prot_I2H1N0 [cytoplasm] -> H+ [endoplasmic reticulum membrane] + CMP [endoplasmic reticulum membrane] + phosphatidyl-L-serine (1-16:1, 2-18:1) [endoplasmic reticulum membrane] | several | - | CHO1 | -
CDP-diacylglycerol synthase (1-16:1, 2-18:1), ER membrane (reversible) (No1) | diphosphate [endoplasmic reticulum membrane] + CDP-diacylglycerol (1-16:1, 2-18:1) [endoplasmic reticulum membrane] + 3.1141e-05 prot_I2H774 [cytoplasm] -> H+ [endoplasmic reticulum membrane] + phosphatidate (1-16:1, 2-18:1) [endoplasmic reticulum membrane] + CTP [endoplasmic reticulum membrane] | several | - | CDS1 | -
DAG kinase (1-18:0, 2-18:1), ER membrane | diglyceride (1-18:0, 2-18:1) + CTP -> H+ + phosphatidate (1-18:0, 2-18:1) + CDP | endoplasmic reticulum membrane | 2.7.1.174 | DGK1 | -
PA phosphatase (1-18:0, 2-18:1), ER membrane | H2O + phosphatidate (1-18:0, 2-18:1) -> phosphate + diglyceride (1-18:0, 2-18:1) | endoplasmic reticulum membrane | 3.1.3.4 | PAH1 | -
ethanolaminephosphotransferase (1-18:0, 2-18:1), ER membrane | diglyceride (1-18:0, 2-18:1) + CDP-ethanolamine -> H+ + CMP + phosphatidylethanolamine (1-18:0, 2-18:1) | endoplasmic reticulum membrane | 2.7.8.1, 2.7.8.2 | EPT1 | -
PE methyltransferase (1-18:0, 2-18:1), ER membrane (arm) | S-adenosyl-L-methionine + phosphatidylethanolamine (1-18:0, 2-18:1) -> pmet_r_2494 | endoplasmic reticulum membrane | - | CHO2 or OPI3 | -
PE methyltransferase (1-18:0, 2-18:1), ER membrane (No1) | 3.9683e-05 prot_I2H099 [cytoplasm] + pmet_r_2494 [endoplasmic reticulum membrane] -> H+ [endoplasmic reticulum membrane] + S-adenosyl-L-homocysteine [endoplasmic reticulum membrane] + phosphatidyl-N-methylethanolamine (1-18:0, 2-18:1) [endoplasmic reticulum membrane] | several | - | CHO2 | -
phosphatidyl-N-methylethanolamine methyltransferase (1-18:0, 2-18:1), ER membrane (No1) | S-adenosyl-L-methionine [endoplasmic reticulum membrane] + phosphatidyl-N-methylethanolamine (1-18:0, 2-18:1) [endoplasmic reticulum membrane] + 3.9683e-05 prot_I2H3B0 [cytoplasm] -> H+ [endoplasmic reticulum membrane] + S-adenosyl-L-homocysteine [endoplasmic reticulum membrane] + phosphatidyl-N,N-dimethylethanolamine (1-18:0, 2-18:1) [endoplasmic reticulum membrane] | several | - | OPI3 | -
phosphatidyl-N,N-dimethylethanolamine methyltransferase (1-18:0, 2-18:1), ER membrane (No1) | S-adenosyl-L-methionine [endoplasmic reticulum membrane] + phosphatidyl-N,N-dimethylethanolamine (1-18:0, 2-18:1) [endoplasmic reticulum membrane] + 3.9683e-05 prot_I2H3B0 [cytoplasm] -> H+ [endoplasmic reticulum membrane] + S-adenosyl-L-homocysteine [endoplasmic reticulum membrane] + phosphatidylcholine (1-18:0, 2-18:1) [endoplasmic reticulum membrane] | several | - | OPI3 | -
PE methyltransferase (1-18:0, 2-18:1), ER membrane (No2) | 3.9683e-05 prot_I2H3B0 [cytoplasm] + pmet_r_2494 [endoplasmic reticulum membrane] -> H+ [endoplasmic reticulum membrane] + S-adenosyl-L-homocysteine [endoplasmic reticulum membrane] + phosphatidyl-N-methylethanolamine (1-18:0, 2-18:1) [endoplasmic reticulum membrane] | several | - | OPI3 | -
cholinephosphotransferase (1-18:0, 2-18:1), ER membrane | diglyceride (1-18:0, 2-18:1) + CDP-choline -> H+ + CMP + phosphatidylcholine (1-18:0, 2-18:1) | endoplasmic reticulum membrane | 2.7.8.1, 2.7.8.2 | EPT1 or CPT1 | -
CDP-diacylglycerol synthase (1-18:0, 2-18:1), ER membrane (No1) | H+ [endoplasmic reticulum membrane] + phosphatidate (1-18:0, 2-18:1) [endoplasmic reticulum membrane] + CTP [endoplasmic reticulum membrane] + 3.1141e-05 prot_I2H774 [cytoplasm] -> diphosphate [endoplasmic reticulum membrane] + CDP-diacylglycerol (1-18:0, 2-18:1) [endoplasmic reticulum membrane] | several | - | CDS1 | -
PS synthase (1-18:0, 2-18:1), ER membrane (No1) | CDP-diacylglycerol (1-18:0, 2-18:1) [endoplasmic reticulum membrane] + L-serine [endoplasmic reticulum membrane] + 0.00017921 prot_I2H1N0 [cytoplasm] -> H+ [endoplasmic reticulum membrane] + CMP [endoplasmic reticulum membrane] + phosphatidyl-L-serine (1-18:0, 2-18:1) [endoplasmic reticulum membrane] | several | - | CHO1 | -
CDP-diacylglycerol synthase (1-18:0, 2-18:1), ER membrane (reversible) (No1) | diphosphate [endoplasmic reticulum membrane] + CDP-diacylglycerol (1-18:0, 2-18:1) [endoplasmic reticulum membrane] + 3.1141e-05 prot_I2H774 [cytoplasm] -> H+ [endoplasmic reticulum membrane] + phosphatidate (1-18:0, 2-18:1) [endoplasmic reticulum membrane] + CTP [endoplasmic reticulum membrane] | several | - | CDS1 | -
DAG kinase (1-18:1, 2-18:1), ER membrane | diglyceride (1-18:1, 2-18:1) + CTP -> H+ + phosphatidate (1-18:1, 2-18:1) + CDP | endoplasmic reticulum membrane | 2.7.1.174 | DGK1 | -
PA phosphatase (1-18:1, 2-18:1), ER membrane | H2O + phosphatidate (1-18:1, 2-18:1) -> phosphate + diglyceride (1-18:1, 2-18:1) | endoplasmic reticulum membrane | 3.1.3.4 | PAH1 | -
ethanolaminephosphotransferase (1-18:1, 2-18:1), ER membrane | diglyceride (1-18:1, 2-18:1) + CDP-ethanolamine -> H+ + CMP + phosphatidylethanolamine (1-18:1, 2-18:1) | endoplasmic reticulum membrane | 2.7.8.1, 2.7.8.2 | EPT1 | -
PE methyltransferase (1-18:1, 2-18:1), ER membrane (arm) | S-adenosyl-L-methionine + phosphatidylethanolamine (1-18:1, 2-18:1) -> pmet_r_2495 | endoplasmic reticulum membrane | - | CHO2 or OPI3 | -
PE methyltransferase (1-18:1, 2-18:1), ER membrane (No1) | 3.9683e-05 prot_I2H099 [cytoplasm] + pmet_r_2495 [endoplasmic reticulum membrane] -> H+ [endoplasmic reticulum membrane] + S-adenosyl-L-homocysteine [endoplasmic reticulum membrane] + phosphatidyl-N-methylethanolamine (1-18:1, 2-18:1) [endoplasmic reticulum membrane] | several | - | CHO2 | -
phosphatidyl-N-methylethanolamine methyltransferase (1-18:1, 2-18:1), ER membrane (No1) | S-adenosyl-L-methionine [endoplasmic reticulum membrane] + phosphatidyl-N-methylethanolamine (1-18:1, 2-18:1) [endoplasmic reticulum membrane] + 3.9683e-05 prot_I2H3B0 [cytoplasm] -> H+ [endoplasmic reticulum membrane] + S-adenosyl-L-homocysteine [endoplasmic reticulum membrane] + phosphatidyl-N,N-dimethylethanolamine (1-18:1, 2-18:1) [endoplasmic reticulum membrane] | several | - | OPI3 | -
phosphatidyl-N,N-dimethylethanolamine methyltransferase (1-18:1, 2-18:1), ER membrane (No1) | S-adenosyl-L-methionine [endoplasmic reticulum membrane] + phosphatidyl-N,N-dimethylethanolamine (1-18:1, 2-18:1) [endoplasmic reticulum membrane] + 3.9683e-05 prot_I2H3B0 [cytoplasm] -> H+ [endoplasmic reticulum membrane] + S-adenosyl-L-homocysteine [endoplasmic reticulum membrane] + phosphatidylcholine (1-18:1, 2-18:1) [endoplasmic reticulum membrane] | several | - | OPI3 | -
PE methyltransferase (1-18:1, 2-18:1), ER membrane (No2) | 3.9683e-05 prot_I2H3B0 [cytoplasm] + pmet_r_2495 [endoplasmic reticulum membrane] -> H+ [endoplasmic reticulum membrane] + S-adenosyl-L-homocysteine [endoplasmic reticulum membrane] + phosphatidyl-N-methylethanolamine (1-18:1, 2-18:1) [endoplasmic reticulum membrane] | several | - | OPI3 | -
cholinephosphotransferase (1-18:1, 2-18:1), ER membrane | diglyceride (1-18:1, 2-18:1) + CDP-choline -> H+ + CMP + phosphatidylcholine (1-18:1, 2-18:1) | endoplasmic reticulum membrane | 2.7.8.1, 2.7.8.2 | EPT1 or CPT1 | -
CDP-diacylglycerol synthase (1-18:1, 2-18:1), ER membrane (No1) | H+ [endoplasmic reticulum membrane] + phosphatidate (1-18:1, 2-18:1) [endoplasmic reticulum membrane] + CTP [endoplasmic reticulum membrane] + 3.1141e-05 prot_I2H774 [cytoplasm] -> diphosphate [endoplasmic reticulum membrane] + CDP-diacylglycerol (1-18:1, 2-18:1) [endoplasmic reticulum membrane] | several | - | CDS1 | -
PS synthase (1-18:1, 2-18:1), ER membrane (No1) | CDP-diacylglycerol (1-18:1, 2-18:1) [endoplasmic reticulum membrane] + L-serine [endoplasmic reticulum membrane] + 0.00017921 prot_I2H1N0 [cytoplasm] -> H+ [endoplasmic reticulum membrane] + CMP [endoplasmic reticulum membrane] + phosphatidyl-L-serine (1-18:1, 2-18:1) [endoplasmic reticulum membrane] | several | - | CHO1 | -
CDP-diacylglycerol synthase (1-18:1, 2-18:1), ER membrane (reversible) (No1) | diphosphate [endoplasmic reticulum membrane] + CDP-diacylglycerol (1-18:1, 2-18:1) [endoplasmic reticulum membrane] + 3.1141e-05 prot_I2H774 [cytoplasm] -> H+ [endoplasmic reticulum membrane] + phosphatidate (1-18:1, 2-18:1) [endoplasmic reticulum membrane] + CTP [endoplasmic reticulum membrane] | several | - | CDS1 | -
ethanolaminephosphotransferase (1-16:1, 2-16:1), ER membrane | diglyceride (1-16:1, 2-16:1) + CDP-ethanolamine -> H+ + CMP + phosphatidylethanolamine (1-16:1, 2-16:1) | endoplasmic reticulum membrane | 2.7.8.1, 2.7.8.2 | EPT1 | -
PE methyltransferase (1-16:1, 2-16:1), ER membrane (arm) | S-adenosyl-L-methionine + phosphatidylethanolamine (1-16:1, 2-16:1) -> pmet_r_2489 | endoplasmic reticulum membrane | - | CHO2 or OPI3 | -
PE methyltransferase (1-16:1, 2-16:1), ER membrane (No1) | 3.9683e-05 prot_I2H099 [cytoplasm] + pmet_r_2489 [endoplasmic reticulum membrane] -> H+ [endoplasmic reticulum membrane] + S-adenosyl-L-homocysteine [endoplasmic reticulum membrane] + phosphatidyl-N-methylethanolamine (1-16:1, 2-16:1) [endoplasmic reticulum membrane] | several | - | CHO2 | -
phosphatidyl-N-methylethanolamine methyltransferase (1-16:1, 2-16:1), ER membrane (No1) | S-adenosyl-L-methionine [endoplasmic reticulum membrane] + phosphatidyl-N-methylethanolamine (1-16:1, 2-16:1) [endoplasmic reticulum membrane] + 3.9683e-05 prot_I2H3B0 [cytoplasm] -> H+ [endoplasmic reticulum membrane] + S-adenosyl-L-homocysteine [endoplasmic reticulum membrane] + phosphatidyl-N,N-dimethylethanolamine (1-16:1, 2-16:1) [endoplasmic reticulum membrane] | several | - | OPI3 | -
phosphatidyl-N,N-dimethylethanolamine methyltransferase (1-16:1, 2-16:1), ER membrane (No1) | S-adenosyl-L-methionine [endoplasmic reticulum membrane] + phosphatidyl-N,N-dimethylethanolamine (1-16:1, 2-16:1) [endoplasmic reticulum membrane] + 3.9683e-05 prot_I2H3B0 [cytoplasm] -> H+ [endoplasmic reticulum membrane] + S-adenosyl-L-homocysteine [endoplasmic reticulum membrane] + phosphatidylcholine (1-16:1, 2-16:1) [endoplasmic reticulum membrane] | several | - | OPI3 | -
PE methyltransferase (1-16:1, 2-16:1), ER membrane (No2) | 3.9683e-05 prot_I2H3B0 [cytoplasm] + pmet_r_2489 [endoplasmic reticulum membrane] -> H+ [endoplasmic reticulum membrane] + S-adenosyl-L-homocysteine [endoplasmic reticulum membrane] + phosphatidyl-N-methylethanolamine (1-16:1, 2-16:1) [endoplasmic reticulum membrane] | several | - | OPI3 | -
cholinephosphotransferase (1-16:1, 2-16:1), ER membrane | diglyceride (1-16:1, 2-16:1) + CDP-choline -> H+ + CMP + phosphatidylcholine (1-16:1, 2-16:1) | endoplasmic reticulum membrane | 2.7.8.1, 2.7.8.2 | EPT1 or CPT1 | -
1-acyl-sn-glycerol-3-phosphate acyltransferase (1-16:1, 2-18:1), ER membrane (arm) | oleoyl-CoA + 1-acyl-sn-glycerol 3-phosphate (16:1) -> pmet_r_2335 | endoplasmic reticulum membrane | - | SLC1 or ALE1 | -
1-acyl-sn-glycerol-3-phosphate acyltransferase (1-16:1, 2-18:1), ER membrane (No1) | 0.0037037 prot_I2GWV3 [cytoplasm] + pmet_r_2335 [endoplasmic reticulum membrane] -> CoA [endoplasmic reticulum membrane] + phosphatidate (1-16:1, 2-18:1) [endoplasmic reticulum membrane] | several | - | SLC1 | -
1-acyl-sn-glycerol-3-phosphate acyltransferase (1-16:1, 2-18:1), ER membrane (No2) | 0.0037037 prot_I2GX99 [cytoplasm] + pmet_r_2335 [endoplasmic reticulum membrane] -> CoA [endoplasmic reticulum membrane] + phosphatidate (1-16:1, 2-18:1) [endoplasmic reticulum membrane] | several | - | ALE1 | -
glycerol-3-phosphate acyltransferase (18:1), ER membrane | oleoyl-CoA + glycerol 3-phosphate -> CoA + 1-acyl-sn-glycerol 3-phosphate (18:1) | endoplasmic reticulum membrane | 2.3.1.15, 2.3.1.42 | GPT2 | -
1-acyl-sn-glycerol-3-phosphate acyltransferase (1-18:1, 2-16:1), ER membrane | palmitoleoyl-CoA(4-) + 1-acyl-sn-glycerol 3-phosphate (18:1) -> CoA + phosphatidate (1-18:1, 2-16:1) | endoplasmic reticulum membrane | 2.3.1.23, 2.3.1.51 | ALE1 | -
1-acyl-sn-glycerol-3-phosphate acyltransferase (1-18:1, 2-18:1), ER membrane (arm) | oleoyl-CoA + 1-acyl-sn-glycerol 3-phosphate (18:1) -> pmet_r_2339 | endoplasmic reticulum membrane | - | SLC1 or ALE1 | -
1-acyl-sn-glycerol-3-phosphate acyltransferase (1-18:1, 2-18:1), ER membrane (No1) | 0.0037037 prot_I2GWV3 [cytoplasm] + pmet_r_2339 [endoplasmic reticulum membrane] -> CoA [endoplasmic reticulum membrane] + phosphatidate (1-18:1, 2-18:1) [endoplasmic reticulum membrane] | several | - | SLC1 | -
1-acyl-sn-glycerol-3-phosphate acyltransferase (1-18:1, 2-18:1), ER membrane (No2) | 0.0037037 prot_I2GX99 [cytoplasm] + pmet_r_2339 [endoplasmic reticulum membrane] -> CoA [endoplasmic reticulum membrane] + phosphatidate (1-18:1, 2-18:1) [endoplasmic reticulum membrane] | several | - | ALE1 | -
dihydroxyacetone phosphate acyltransferase (16:1), ER membrane | palmitoleoyl-CoA(4-) + dihydroxyacetone phosphate -> CoA + acylglycerone phosphate (16:1) | endoplasmic reticulum membrane | 2.3.1.15, 2.3.1.42 | SCT1 or GPT2 | -
dihydroxyacetone phosphate acyltransferase (18:1), ER membrane | oleoyl-CoA + dihydroxyacetone phosphate -> CoA + acylglycerone phosphate (18:1) | endoplasmic reticulum membrane | 2.3.1.15, 2.3.1.42 | GPT2 | -
glycerol-3-phosphate acyltransferase (16:0), lipid particle | glycerol 3-phosphate + palmitoyl-CoA -> CoA + 1-acyl-sn-glycerol 3-phosphate (16:0) | lipid particle | 2.3.1.15, 2.3.1.42 | GPT2 | -
1-acyl-sn-glycerol-3-phosphate acyltransferase (1-16:0, 2-18:1), lipid particle (arm) | oleoyl-CoA + 1-acyl-sn-glycerol 3-phosphate (16:0) -> pmet_r_2340 | lipid particle | - | SLC1 or TGL4 or TGL5 | -
1-acyl-sn-glycerol-3-phosphate acyltransferase (1-16:0, 2-18:1), lipid particle (No1) | 0.0037037 prot_I2GWV3 [cytoplasm] + pmet_r_2340 [lipid particle] -> CoA [lipid particle] + phosphatidate (1-16:0, 2-18:1) [lipid particle] | several | - | SLC1 | -
1-acyl-sn-glycerol-3-phosphate acyltransferase (1-16:0, 2-18:1), lipid particle (No2) | pmet_r_2340 [lipid particle] + 0.0037037 prot_I2H8W8 [cytoplasm] -> CoA [lipid particle] + phosphatidate (1-16:0, 2-18:1) [lipid particle] | several | - | TGL4 | -
glycerol-3-phosphate acyltransferase (16:1), lipid particle | glycerol 3-phosphate + palmitoleoyl-CoA(4-) -> CoA + 1-acyl-sn-glycerol 3-phosphate (16:1) | lipid particle | 2.3.1.15, 2.3.1.42 | GPT2 | -
1-acyl-sn-glycerol-3-phosphate acyltransferase (1-16:1, 2-18:1), lipid particle (arm) | oleoyl-CoA + 1-acyl-sn-glycerol 3-phosphate (16:1) -> pmet_r_2341 | lipid particle | - | SLC1 or TGL4 or TGL5 | -
1-acyl-sn-glycerol-3-phosphate acyltransferase (1-16:1, 2-18:1), lipid particle (No1) | 0.0037037 prot_I2GWV3 [cytoplasm] + pmet_r_2341 [lipid particle] -> CoA [lipid particle] + phosphatidate (1-16:1, 2-18:1) [lipid particle] | several | - | SLC1 | -
1-acyl-sn-glycerol-3-phosphate acyltransferase (1-16:1, 2-18:1), lipid particle (No2) | 0.0037037 prot_I2H8W8 [cytoplasm] + pmet_r_2341 [lipid particle] -> CoA [lipid particle] + phosphatidate (1-16:1, 2-18:1) [lipid particle] | several | - | TGL4 | -
glycerol-3-phosphate acyltransferase (18:0), lipid particle | glycerol 3-phosphate + stearoyl-CoA -> CoA + 1-acyl-sn-glycerol 3-phosphate (18:0) | lipid particle | 2.3.1.15, 2.3.1.42 | GPT2 | -
1-acyl-sn-glycerol-3-phosphate acyltransferase (1-18:0, 2-18:1), lipid particle (arm) | oleoyl-CoA + 1-acyl-sn-glycerol 3-phosphate (18:0) -> pmet_r_2342 | lipid particle | - | SLC1 or TGL4 or TGL5 | -
1-acyl-sn-glycerol-3-phosphate acyltransferase (1-18:0, 2-18:1), lipid particle (No1) | 0.0037037 prot_I2GWV3 [cytoplasm] + pmet_r_2342 [lipid particle] -> CoA [lipid particle] + phosphatidate (1-18:0, 2-18:1) [lipid particle] | several | - | SLC1 | -
1-acyl-sn-glycerol-3-phosphate acyltransferase (1-18:0, 2-18:1), lipid particle (No2) | 0.0037037 prot_I2H8W8 [cytoplasm] + pmet_r_2342 [lipid particle] -> CoA [lipid particle] + phosphatidate (1-18:0, 2-18:1) [lipid particle] | several | - | TGL4 | -
glycerol-3-phosphate acyltransferase (18:1), lipid particle | glycerol 3-phosphate + oleoyl-CoA -> CoA + 1-acyl-sn-glycerol 3-phosphate (18:1) | lipid particle | 2.3.1.15, 2.3.1.42 | GPT2 | -
1-acyl-sn-glycerol-3-phosphate acyltransferase (1-18:1, 2-18:1), lipid particle (arm) | oleoyl-CoA + 1-acyl-sn-glycerol 3-phosphate (18:1) -> pmet_r_2343 | lipid particle | - | SLC1 or TGL4 or TGL5 | -